Organism: Anaerocolumna aminovalerica. Proteins placed by automatic annotation (unreviewed entries).

Sub-pathway: alpha-ribazole from 5,6-dimethylbenzimidazole
Step 1 of 2: nicotinate-nucleotide--dimethylbenzimidazole phosphoribosyltransferase (EC 2.4.2.21). Genes: SAMN04489757_10891 (A0A1I5E8M2), cobT (SAMN04489757_11360, A0A1I5FD88)
  5,6-dimethylbenzimidazole + nicotinate beta-D-ribonucleotide = alpha-ribazole 5'-phosphate + nicotinate + H(+) [RHEA:11196]

Pathway: alpha-ribazole biosynthesis (nucleoside biosynthesis) in Anaerocolumna aminovalerica.
